# Streptococcus suis SC183

Carbohydrate-active enzymes of this genome, by CAZy family (locus or protein name [GenBank protein]).
Taxonomy ID: 1307
Lineage: cellular organisms; Bacteria; Bacillati; Bacillota; Bacilli; Lactobacillales; Streptococcaceae; Streptococcus
Glycoside Hydrolases (GH) in 28 proteins; GlycosylTransferases (GT) in 28 proteins; Polysaccharide Lyases (PL) in 2 proteins; Carbohydrate Esterases (CE) in 2 proteins; Carbohydrate-Binding Modules (CBM) in 11 proteins

GH1 (1): JZY07_04640 (LacG) [QSQ91794.1]
GH2 (1): JZY07_04080 (UidA) [QSQ91693.1]
GH3 (4): JZY07_11155 [QSQ92078.1]; JZY07_04115 [QSQ91699.1]; JZY07_04120 [QSQ91700.1]; JZY07_11165 [QSQ90949.1]
GH13 (3): JZY07_01175 (TreC) [QSQ91184.1]; JZY07_08240 [QSQ90416.1]; JZY07_08245 (GtfA) [QSQ90417.1]
GH13+CBM20 (1): JZY07_02705 [QSQ91440.1]
GH16+GH20 (1): JZY07_07055 [QSQ90213.1]
GH23 (1): JZY07_05625 [QSQ91969.1]
GH25 (1): JZY07_02770 [QSQ91452.1]
GH32 (2): JZY07_03275 [QSQ91543.1]; JZY07_09510 [QSQ90651.1]
GH35 (1): JZY07_02385 [QSQ91384.1]
GH36 (1): JZY07_08265 [QSQ90420.1]
GH73 (1): JZY07_03520 (fragment) [QSQ92029.1]
GH77 (2): JZY07_02015 (MalQ) [QSQ91329.1]; JZY07_11090 (MalQ) [QSQ90935.1]
GH88 (1): JZY07_03845 [QSQ91651.1]
GH170 (1): JZY07_10000 [QSQ90744.1]
GHnc (1): JZY07_06160 [QSQ90052.1]
GT2 (9): JZY07_09840 [QSQ90712.1]; JZY07_04890 [QSQ91842.1]; JZY07_04200 [QSQ91714.1]; JZY07_03570 [QSQ91599.1]; JZY07_07030 [QSQ90208.1]; JZY07_03535 [QSQ91593.1]; JZY07_03585 [QSQ91602.1]; JZY07_07550 [QSQ92056.1]; JZY07_11150 [QSQ90947.1]
GT4 (7): JZY07_07525 [QSQ90296.1]; JZY07_03130 [QSQ91515.1]; JZY07_03125 [QSQ91514.1]; JZY07_03530 [QSQ91592.1]; JZY07_03580 [QSQ91601.1]; JZY07_07545 [QSQ90300.1]; JZY07_03575 [QSQ91600.1]
GT5 (1): JZY07_04845 (GlgA) [QSQ91833.1]
GT8 (1): JZY07_03565 [QSQ91598.1]
GT28 (1): JZY07_02530 [QSQ91406.1]
GT35 (2): JZY07_07805 (GlgP) [QSQ90341.1]; JZY07_02020 (GlgP) [QSQ91330.1]
GT51 (3): JZY07_10295 (Pbp2A) [QSQ90797.1]; JZY07_00725 (Pbp1B) [QSQ91108.1]; JZY07_02105 (Pbp1A) [QSQ91346.1]
GT119 (2): JZY07_02785 [QSQ91455.1]; JZY07_08120 [QSQ90395.1]
GT134 (1): JZY07_07540 (WzY) [QSQ90299.1]
GTnc (1): JZY07_03595 [QSQ91604.1]
PL12 (1): JZY07_03875 [QSQ91657.1]
CE4 (1): JZY07_08705 [QSQ90499.1]
CE9 (1): JZY07_03670 (NagA) [QSQ91617.1]
CBM34+GH13 (1): JZY07_02685 [QSQ91436.1]
CBM41+CBM41+GH13+CBM41+CBM41+CBM48+GH13 (1): JZY07_10810 [QSQ90889.1]
CBM48+GH13 (1): JZY07_04840 (GlgB) [QSQ91832.1]
CBM50 (3): JZY07_01170 [QSQ91183.1]; JZY07_11355 [QSQ92079.1]; JZY07_07185 [QSQ90236.1]
CBM68+CBM48+GH13 (1): JZY07_11120 (PulA) [QSQ90941.1]
CBM70+PL8 (1): JZY07_03870 [QSQ91656.1]